Organism: Mus musculus (translated from human by orthology)
Evidence: text mining, prediction, high-throughput screens or automatic expansion of pathway diagrams; not curated as such by hand

Text-mined or predicted regulation:
- Transcription factors without a cited paper, each regulates transcription of [this gene product]: Cbx2, Klf9, Pou5f1, Terf2 [ReMap, DoRothEA confidence D]; Cebpa, Ctcf, E2f1, Egr1, Foxp1, Gata3, Hnf4a, Stat1, Tfap2c, Znf263 [PAZAR, DoRothEA confidence D]; Esr1 [ARACNe-GTEx, PAZAR, DoRothEA confidence D]; Foxo1 [HOCOMOCO, JASPAR, ReMap, DoRothEA confidence C]; Mitf [HOCOMOCO, JASPAR, PAZAR, ReMap, DoRothEA confidence B]

Target: Dennd2a
Identifier: Q8C4S8
Protein name: DENN domain-containing protein 2A